Lysine metabolism in Alkalispirochaeta odontotermitis JC202
Subsystem of EMBL GEMs Alkalispirochaeta odontotermitis JC202, a genome-scale metabolic model of Alkalispirochaeta odontotermitis JC202. It holds 8 reactions and 4 genes.
The model file names no subsystems; reactions are grouped by the subsystem or pathway that their identifiers have in BiGG, VMH, KEGG or MetaCyc, so a group may be only a fragment of its pathway.

1. D Lysine2 oxoglutarate aminotransferase (DLYSOXGAT)
   2-Oxoglutarate + D-Lysine ⇌ D-Glutamate + 6-Amino-2-oxohexanoate  (cytosol)

2. D Lysinepyruvate aminotransferase (DLYSPYRAT)
   Pyruvate + D-Lysine ⇌ D-Alanine + 6-Amino-2-oxohexanoate  (cytosol)

3. Lysine oxygenase (LYSMO), EC 1.13.12.2
   L-Lysine + O2 → CO2 + H+ + H2O + 5-Aminopentanamide  (cytosol)
   Genes: WP_037561957.1

4. APENTAMAH, EC 3.5.1.30
   H2O + 5-Aminopentanamide → 5-Aminopentanoate + Ammonia  (cytosol)
   Genes: WP_037563103.1

5. 5-aminopentanoate:2-oxoglutarate aminotransferase (APTNAT), EC 2.6.1.48
   2-Oxoglutarate + 5-Aminopentanoate ⇌ L-Glutamate + 5-Oxopentanoate  (cytosol)

6. Glutarate-semialdehyde:NAD+ oxidoreductase (OXPTNDH), EC 1.2.1.20
   H2O + NAD+ + 5-Oxopentanoate → 2 H+ + NADH + Glutarate  (cytosol)
   Genes: WP_037563854.1

7. Glutaryl-CoA synthetase (GLCOAS), EC 6.2.1.6
   ATP + CoA + Glutarate → ADP + Phosphate + Glutaryl-CoA  (cytosol)
   Genes: WP_037563550.1

8. Glutaryl-CoA dehydrogenase (citosol) (GLUTCOADHc), EC 1.3.99.7
   FAD + H+ + Glutaryl-CoA → Crotonoyl-CoA + CO2 + FADH2  (cytosol)

Genes: WP_037563103.1, WP_037563550.1, WP_037561957.1, WP_037563854.1